Pathway: Glycolysis / Gluconeogenesis - Martes martes (European pine marten)
KEGG pathway mmaq00010
Organism: Martes martes (European pine marten)
The steps and any description are KEGG's general ones. This genome's genes are matched to them by orthology.
Only part of this genome's gene assignments is listed here.
Class: Metabolism > Carbohydrate metabolism

## Glycolysis (Embden-Meyerhof pathway), glucose => pyruvate (module M00001, partly present)
1) alpha-D-Glucose => alpha-D-Glucose 6-phosphate. ATP + alpha-D-Glucose <=> ADP + alpha-D-Glucose 6-phosphate (R01786, EC 2.7.1.1). Catalysed by hexokinase: HK3 (308343721), HK2 (308348827), HK1 (308355307), HKDC1 (308355308).
2) alpha-D-Glucose 6-phosphate <=> D-Fructose 6-phosphate. Reaction R13199.
3) D-Fructose 6-phosphate => D-Fructose 1,6-bisphosphate. ATP + D-Fructose 6-phosphate <=> ADP + D-Fructose 1,6-bisphosphate (R00756, EC 2.7.1.11). Catalysed by 6-phosphofructokinase 1: PFKP (308347645), PFKM (308348139), PFKL (308353175).
4) D-Fructose 1,6-bisphosphate <=> Glycerone phosphate + D-Glyceraldehyde 3-phosphate (R01068, EC 4.1.2.13). Catalysed by fructose-bisphosphate aldolase, class I: ALDOC (308338066), ALDOB (308353255), ALDOA (308359626).
5) Glycerone phosphate <=> D-Glyceraldehyde 3-phosphate. D-Glyceraldehyde 3-phosphate <=> Glycerone phosphate (R01015, EC 5.3.1.1). Catalysed by triosephosphate isomerase (TIM): TPI1 (308348470).
6) D-Glyceraldehyde 3-phosphate <=> 3-Phospho-D-glyceroyl phosphate. D-Glyceraldehyde 3-phosphate + Orthophosphate + NAD+ <=> 3-Phospho-D-glyceroyl phosphate + NADH + H+ (R01061, EC 1.2.1.12). Catalysed by glyceraldehyde 3-phosphate dehydrogenase (phosphorylating): GAPDH (308347336).
7) 3-Phospho-D-glyceroyl phosphate <=> 3-Phospho-D-glycerate. Reaction R01512.
8) 3-Phospho-D-glycerate <=> 2-Phospho-D-glycerate. 2-Phospho-D-glycerate <=> 3-Phospho-D-glycerate (R01518, EC 5.4.2.11). Catalysed by 2,3-bisphosphoglycerate-dependent phosphoglycerate mutase: PGAM2 (308352355), PGAM1 (308355216); bisphosphoglycerate/phosphoglycerate mutase: BPGM (308352782).
9) 2-Phospho-D-glycerate <=> Phosphoenolpyruvate. 2-Phospho-D-glycerate <=> Phosphoenolpyruvate + H2O (R00658, EC 4.2.1.11). Catalysed by enolase 4: ENO4 (308355318).
10) Phosphoenolpyruvate => Pyruvate. ATP + Pyruvate <=> ADP + Phosphoenolpyruvate (R00200, EC 2.7.1.40). Catalysed by pyruvate kinase: PKM (308346126); pyruvate kinase isozymes R/L: PKLR (308355784).

## Further reactions
- Pyruvate + Thiamin diphosphate => 2-(alpha-Hydroxyethyl)thiamine diphosphate. Pyruvate + Thiamin diphosphate <=> 2-(alpha-Hydroxyethyl)thiamine diphosphate + CO2 (R00014, EC 1.2.4.1). Catalysed by pyruvate dehydrogenase E1 component subunit beta: PDHB (308347960), LOC308354437 (308354437).
- 2-(alpha-Hydroxyethyl)thiamine diphosphate + Enzyme N6-(lipoyl)lysine <=> [Dihydrolipoyllysine-residue acetyltransferase] S-acetyldihydrolipoyllysine + Thiamin diphosphate (R03270, EC 1.2.4.1). Catalysed by pyruvate dehydrogenase E1 component subunit beta: PDHB, LOC308354437.
- Enzyme N6-(dihydrolipoyl)lysine <=> Enzyme N6-(lipoyl)lysine. Enzyme N6-(dihydrolipoyl)lysine + NAD+ <=> Enzyme N6-(lipoyl)lysine + NADH + H+ (R07618, EC 1.8.1.4). Catalysed by dihydrolipoyl dehydrogenase: DLD (308352425).
- alpha-D-Glucose <=> beta-D-Glucose (R01602, EC 5.1.3.3). Catalysed by aldose 1-epimerase: GALM (308349749).
- beta-D-Glucose => beta-D-Glucose 6-phosphate. ATP + beta-D-Glucose <=> ADP + beta-D-Glucose 6-phosphate (R01600, EC 2.7.1.1). Catalysed by hexokinase: HK3, HK2, HK1, HKDC1.
- alpha-D-Glucose 6-phosphate => alpha-D-Glucose. alpha-D-Glucose 6-phosphate + H2O <=> alpha-D-Glucose + Orthophosphate (R01788, EC 3.1.3.9). Catalysed by glucose-6-phosphatase: G6PC2 (308339920), G6PC1 (308356721), G6PC3 (308357706).
- 3-Phospho-D-glyceroyl phosphate <=> 2,3-Bisphospho-D-glycerate (R01662, EC 5.4.2.4). Catalysed by bisphosphoglycerate/phosphoglycerate mutase: BPGM.
- 2,3-Bisphospho-D-glycerate <=> 3-Phospho-D-glycerate. 2,3-Bisphospho-D-glycerate + Protein histidine <=> 3-Phospho-D-glycerate + Protein N(tau)-phospho-L-histidine (R01516, EC 5.4.2.11). Catalysed by bisphosphoglycerate/phosphoglycerate mutase: BPGM.
- 2,3-Bisphospho-D-glycerate => 2-Phospho-D-glycerate. 2,3-Bisphospho-D-glycerate + H2O <=> 2-Phospho-D-glycerate + Orthophosphate (R09532, EC 3.1.3.80). Catalysed by multiple inositol-polyphosphate phosphatase / 2,3-bisphosphoglycerate 3-phosphatase: MINPP1 (308355392).
- Acetate => Acetyl-CoA. ATP + Acetate + CoA <=> AMP + Diphosphate + Acetyl-CoA (R00235, EC 6.2.1.1). Catalysed by acetyl-CoA synthetase: ACSS2 (308348632), ACSS1 (308348771).
- Acetaldehyde <=> Acetate. Acetaldehyde + NAD+ + H2O <=> Acetate + NADH + H+ (R00710, EC 1.2.1.3). Catalysed by aldehyde dehydrogenase family 9 member A1: ALDH9A1 (308356263).
- Ethanol <=> Acetaldehyde. Ethanol + NADP+ <=> Acetaldehyde + NADPH + H+ (R00746, EC 1.1.1.2). Catalysed by alcohol dehydrogenase (NADP+): AKR1A1 (308341054).
- Ethanol <=> Acetaldehyde. Ethanol + NAD+ <=> Acetaldehyde + NADH + H+ (R00754, EC 1.1.1.1). Catalysed by alcohol dehydrogenase 6: ADH6 (308339003); alcohol dehydrogenase 4: ADH4 (308339281).
- D-Glucose 1-phosphate <=> alpha-D-Glucose 6-phosphate (R00959, EC 5.4.2.2). Catalysed by phosphoglucomutase: PGM1 (308342291).
